Histidine metabolism in Photobacterium phosphoreum
Subsystem of Photobacterium_phosphoreum_S48_bc43__testmultiplegenomes.RAST.fbamodel (TheMEMOLab/SalmonMicrobialGenomeAtlas_SMGA), a genome-scale metabolic model of Photobacterium phosphoreum. It holds 12 reactions and 11 genes.
The model file names no subsystems; reactions are grouped by the subsystem or pathway that their identifiers have in BiGG, VMH, KEGG or MetaCyc, so a group may be only a fragment of its pathway.

1. 5-Amino-2-oxopentanoate:2-oxoglutarate aminotransferase, EC 2.6.1.9
   2-Oxoglutarate + L-histidinol-phosphate <=> L-Glutamate + imidazole acetol-phosphate  (cytosol_0)
   Genes: Photobacterium_phosphoreum_S48_bc43__testmultiplegenomes.RAST.CDS.1252 or Photobacterium_phosphoreum_S48_bc43__testmultiplegenomes.RAST.CDS.1251

2. N-Formimino-L-glutamate formiminohydrolase, EC 3.5.3.8
   L-Glutamate + Formamide => H2O + N-Formimino-L-glutamate  (cytosol_0)
   Genes: Photobacterium_phosphoreum_S48_bc43__testmultiplegenomes.RAST.CDS.3641

3. 1 5 phospho D ribosyl ATP diphosphate phospho alpha D ribosyl transferase, EC 2.4.2.17
   ATP + PRPP => PPi + H+ + Phosphoribosyl-ATP  (cytosol_0)
   Genes: Photobacterium_phosphoreum_S48_bc43__testmultiplegenomes.RAST.CDS.1254

4. Phosphoribosyl-ATP pyrophosphohydrolase, EC 3.6.1.31
   H2O + Phosphoribosyl-ATP => PPi + 2 H+ + Phosphoribosyl-AMP  (cytosol_0)
   Genes: Photobacterium_phosphoreum_S48_bc43__testmultiplegenomes.RAST.CDS.1246

5. 1-(5-phospho-D-ribosyl)-AMP 1,6-hydrolase, EC 3.5.4.19
   H2O + Phosphoribosyl-AMP <=> phosphoribosylformiminoaicar-phosphate  (cytosol_0)
   Genes: Photobacterium_phosphoreum_S48_bc43__testmultiplegenomes.RAST.CDS.1246

6. N 5 Phospho D ribosylformimino 5 amino 1 5 phospho D ribosyl 4 imidazolecarboxamide ketol isomerase, EC 5.3.1.16
   H+ + phosphoribosylformiminoaicar-phosphate <=> phosphoribulosylformimino-AICAR-phosphate  (cytosol_0)
   Genes: Photobacterium_phosphoreum_S48_bc43__testmultiplegenomes.RAST.CDS.1248

7. Imidazole-glycerol-3-phosphate synthase, EC 2.4.2.-, 4.1.3.-, 4.3.2.10
   L-Glutamine + phosphoribulosylformimino-AICAR-phosphate => L-Glutamate + 2 H+ + D-erythro-imidazol-glycerol-phosphate + AICAR  (cytosol_0)
   Genes: Photobacterium_phosphoreum_S48_bc43__testmultiplegenomes.RAST.CDS.1249 or Photobacterium_phosphoreum_S48_bc43__testmultiplegenomes.RAST.CDS.1247

8. D-erythro-1-(Imidazol-4-yl)glycerol 3-phosphate hydro-lyase, EC 4.2.1.19
   D-erythro-imidazol-glycerol-phosphate => H2O + imidazole acetol-phosphate  (cytosol_0)
   Genes: Photobacterium_phosphoreum_S48_bc43__testmultiplegenomes.RAST.CDS.1250

9. L-Histidinol-phosphate phosphohydrolase, EC 3.1.3.15
   H2O + L-histidinol-phosphate => Phosphate + L-Histidinol  (cytosol_0)
   Genes: Photobacterium_phosphoreum_S48_bc43__testmultiplegenomes.RAST.CDS.1250

10. L-Histidinol:NAD+ oxidoreductase, EC 1.1.1.23
   NAD + L-Histidinol <=> NADH + H+ + L-Histidinal  (cytosol_0)
   Genes: Photobacterium_phosphoreum_S48_bc43__testmultiplegenomes.RAST.CDS.1253

11. L-Histidinal:NAD+ oxidoreductase, EC 1.1.1.23
   H2O + NAD + L-Histidinal => NADH + 2 H+ + L-Histidine  (cytosol_0)
   Genes: Photobacterium_phosphoreum_S48_bc43__testmultiplegenomes.RAST.CDS.1253

12. Imidazole acetaldehyde:NAD+ oxidoreductase, EC 1.2.1.3
   H2O + NAD + Imidazole acetaldehyde => NADH + 2 H+ + 4-Imidazoleacetate  (cytosol_0)
   Genes: Photobacterium_phosphoreum_S48_bc43__testmultiplegenomes.RAST.CDS.4178